# Multi-process regulation > circadian clock system > evening element regulation > Evening Complex (EC)

Organism: Oryza sativa ssp. japonica
Source: MapMan bin assignment (PLAZA 5.0)

Multi-process regulation > circadian clock system > evening element regulation > Evening Complex (EC) > component LUX (1):
- LOC4326391 (transcription factor PCL1-like)

Multi-process regulation > circadian clock system > evening element regulation > Evening Complex (EC) > component ELF3 (2):
LOC4327931 LOC4340087

Multi-process regulation > circadian clock system > evening element regulation > Evening Complex (EC) > component ELF4 (2):
- LOC4333090 (protein ELF4-LIKE 3)
- LOC4345389 (protein ELF4-LIKE 4)

Identifier: 27.1.6.3
Parent bin: Multi-process regulation > circadian clock system > evening element regulation
Child terms with annotated genes: Multi-process regulation > circadian clock system > evening element regulation > Evening Complex (EC) > component LUX (1); Multi-process regulation > circadian clock system > evening element regulation > Evening Complex (EC) > component ELF3 (2); Multi-process regulation > circadian clock system > evening element regulation > Evening Complex (EC) > component ELF4 (2)
